Pyrimidine degradation in Halanaerobium hydrogeniformans sapolanicus

Genome GCF_000166415.1 (Clostridia); 5 of 7 orthologous groups present.

- PncA, Ureidoacrylate amidohydrolase (COG1335; EC 3.5.1.110): HALSA_RS06580 (WP_013405810.1, 198 aa)
- RidA, Enamine deaminase RidA (COG0251; EC 3.5.99.10): HALSA_RS01090 (WP_013404805.1, 131 aa)
- NfnB, Malonic semialdehyde reductase (COG0778; EC 1.1.1.298): HALSA_RS01525 (WP_013404880.1, 178 aa), HALSA_RS01705 (WP_013404915.1, 247 aa), HALSA_RS04930 (WP_013405507.1, 262 aa), HALSA_RS07445 (WP_013405981.1, 212 aa), HALSA_RS08825 (WP_013406229.1, 166 aa)
- RutF, NADH-flavin reductase (COG1853; EC 1.5.1.42): HALSA_RS06260 (WP_013405754.1, 166 aa)
- UraA, Xanthine/uracil permease (COG2233): HALSA_RS08990 (WP_013406259.1, 434 aa)
Not found in this genome: SsuD (COG2141), YdfG (COG4221)
